Nicotinate and nicotinamide metabolism - Idiomarina sp. X4
KEGG pathway idi00760
Organism: Idiomarina sp. X4 (Prokaryotes > Bacteria > other Gammaproteobacteria > Idiomarina)
Genes are placed on KEGG's reference pathway by orthology. The organism may not use every step.
Class: Metabolism > Metabolism of cofactors and vitamins

NAD biosynthesis, aspartate => quinolinate => NAD (module M00115, complete in this genome)
1) L-Aspartate => Iminoaspartate. L-Aspartate + Oxygen <=> Iminoaspartate + Hydrogen peroxide (R00481, EC 1.4.3.16). Catalysed by L-aspartate oxidase: CWC33_00255.
2) Iminoaspartate => Quinolinate. Quinolinate + 2 H2O + Orthophosphate <=> Iminoaspartate + Glycerone phosphate (R04292, EC 2.5.1.72). Catalysed by quinolinate synthase: CWC33_01655.
3) Quinolinate => Nicotinate D-ribonucleotide. Nicotinate D-ribonucleotide + Diphosphate + CO2 <=> Quinolinate + 5-Phospho-alpha-D-ribose 1-diphosphate (R03348, EC 2.4.2.19). Catalysed by nicotinate-nucleotide pyrophosphorylase (carboxylating): CWC33_03425.
4) Nicotinate D-ribonucleotide <=> Deamino-NAD+. ATP + Nicotinate D-ribonucleotide <=> Diphosphate + Deamino-NAD+ (R03005, EC 2.7.7.18). Catalysed by nicotinate-nucleotide adenylyltransferase: CWC33_00985.
5) Deamino-NAD+ => NAD+. ATP + Deamino-NAD+ + L-Glutamine + H2O <=> AMP + Diphosphate + NAD+ + L-Glutamate (R00257, EC 6.3.5.1). Catalysed by NAD+ synthase (glutamine-hydrolysing): CWC33_02215.

Further reactions
* Succinate semialdehyde => Succinate. Succinate semialdehyde + NAD+ + H2O <=> Succinate + NADH + H+ (R00713, EC 1.2.1.16). Catalysed by succinate-semialdehyde dehydrogenase / glutarate-semialdehyde dehydrogenase: gabD (CWC33_08570).
* Succinate semialdehyde => Succinate. Succinate semialdehyde + NADP+ + H2O <=> Succinate + NADPH + H+ (R00714, EC 1.2.1.16, 1.2.1.79). Catalysed by succinate-semialdehyde dehydrogenase / glutarate-semialdehyde dehydrogenase: gabD.
* Nicotinate D-ribonucleotide => Nicotinate D-ribonucleoside. Nicotinate D-ribonucleotide + H2O <=> Nicotinate D-ribonucleoside + Orthophosphate (R03346, EC 3.1.3.5). Catalysed by 5'/3'-nucleotidase: CWC33_00030; 5'-nucleotidase / UDP-sugar diphosphatase: CWC33_10230.
* Nicotinate D-ribonucleoside <=> Nicotinate. Nicotinate D-ribonucleoside + Orthophosphate <=> Nicotinate + alpha-D-Ribose 1-phosphate + H+ (R02295, EC 2.4.2.1). Catalysed by purine-nucleoside phosphorylase: deoD (CWC33_04885).
* Deamino-NAD+ => Nicotinate D-ribonucleotide. Deamino-NAD+ + H2O <=> AMP + Nicotinate D-ribonucleotide (R03004, EC 3.6.1.22, 3.6.1.9). Catalysed by NAD+ diphosphatase: CWC33_07150; nucleoside triphosphate diphosphatase: CWC33_00185.
* NAD+ => Nicotinamide D-ribonucleotide. NAD+ + H2O <=> AMP + Nicotinamide D-ribonucleotide (R00103, EC 3.6.1.22, 3.6.1.9). Catalysed by NAD+ diphosphatase: CWC33_07150; nucleoside triphosphate diphosphatase: CWC33_00185.
* Nicotinamide D-ribonucleotide <=> NAD+. ATP + Nicotinamide D-ribonucleotide <=> Diphosphate + NAD+ (R00137, EC 2.7.7.18). Catalysed by nicotinate-nucleotide adenylyltransferase: CWC33_00985.
* NAD+ => NADP+. ATP + NAD+ <=> ADP + NADP+ (R00104, EC 2.7.1.23). Catalysed by NAD+ kinase: CWC33_01185.
* NAD+ <=> NADP+. NADPH + NAD+ <=> NADP+ + NADH (R00112, EC 1.6.1.1). Catalysed by NAD(P) transhydrogenase: CWC33_04110.
* Nicotinamide D-ribonucleotide => Nicotinate D-ribonucleotide. Nicotinamide D-ribonucleotide + H2O <=> Nicotinate D-ribonucleotide + Ammonia (R02322, EC 3.5.1.42). Catalysed by nicotinamide-nucleotide amidase: CWC33_12635.
* Nicotinamide D-ribonucleotide => Nicotinamide-beta-riboside. Nicotinamide D-ribonucleotide + H2O <=> Nicotinamide-beta-riboside + Orthophosphate (R02323, EC 3.1.3.5). Catalysed by 5'/3'-nucleotidase: CWC33_00030; 5'-nucleotidase / UDP-sugar diphosphatase: CWC33_10230.
* Nicotinamide-beta-riboside <=> Nicotinamide. Nicotinamide-beta-riboside + Orthophosphate <=> Nicotinamide + alpha-D-Ribose 1-phosphate (R02294, EC 2.4.2.1). Catalysed by purine-nucleoside phosphorylase: deoD.

Modules complete in this genome
* NAD biosynthesis, aspartate => quinolinate => NAD (M00115)
